# Purine metabolism - Patella vulgata (common limpet)
KEGG pathway pvul00230
Organism: Patella vulgata (common limpet) (Eukaryotes > Animals > other Protostomes > Mollusks)
Projected from a reference pathway through KEGG orthologs, so not all of it need apply to this organism.
Class: Metabolism > Nucleotide metabolism

De novo purine biosynthesis, PRPP + glutamine => IMP (module M00048, complete in this genome)
1) 5-Phospho-alpha-D-ribose 1-diphosphate + L-Glutamine => 5-Phosphoribosylamine. 5-Phosphoribosylamine + Diphosphate + L-Glutamate <=> L-Glutamine + 5-Phospho-alpha-D-ribose 1-diphosphate + H2O (R01072, EC 2.4.2.14). Catalysed by amidophosphoribosyltransferase: 126830188.
2) 5-Phosphoribosylamine => 5'-Phosphoribosylglycinamide. ATP + 5-Phosphoribosylamine + Glycine <=> ADP + Orthophosphate + 5'-Phosphoribosylglycinamide (R04144, EC 6.3.4.13). Catalysed by phosphoribosylamine--glycine ligase / phosphoribosylglycinamide formyltransferase / phosphoribosylformylglycinamidine cyclo-ligase: 126826795.
3) 5'-Phosphoribosylglycinamide => 5'-Phosphoribosyl-N-formylglycinamide. 10-Formyltetrahydrofolate + 5'-Phosphoribosylglycinamide <=> Tetrahydrofolate + 5'-Phosphoribosyl-N-formylglycinamide (R04325, EC 2.1.2.2). Catalysed by phosphoribosylamine--glycine ligase / phosphoribosylglycinamide formyltransferase / phosphoribosylformylglycinamidine cyclo-ligase: 126826795.
4) 5'-Phosphoribosyl-N-formylglycinamide => 2-(Formamido)-N1-(5'-phosphoribosyl)acetamidine. ATP + 5'-Phosphoribosyl-N-formylglycinamide + L-Glutamine + H2O <=> ADP + Orthophosphate + 2-(Formamido)-N1-(5'-phosphoribosyl)acetamidine + L-Glutamate (R04463, EC 6.3.5.3). Catalysed by phosphoribosylformylglycinamidine synthase: 126830505.
5) 2-(Formamido)-N1-(5'-phosphoribosyl)acetamidine => Aminoimidazole ribotide. ATP + 2-(Formamido)-N1-(5'-phosphoribosyl)acetamidine <=> ADP + Orthophosphate + Aminoimidazole ribotide (R04208, EC 6.3.3.1). Catalysed by phosphoribosylamine--glycine ligase / phosphoribosylglycinamide formyltransferase / phosphoribosylformylglycinamidine cyclo-ligase: 126826795.
6) Aminoimidazole ribotide => 5-Carboxyamino-1-(5-phospho-D-ribosyl)imidazole. Reaction R07404. No gene is listed for this step.
7) 5-Carboxyamino-1-(5-phospho-D-ribosyl)imidazole <=> 1-(5-Phospho-D-ribosyl)-5-amino-4-imidazolecarboxylate. Reaction R07405. No gene is listed for this step.
- Alternative to steps 6-7: Aminoimidazole ribotide <=> 1-(5-Phospho-D-ribosyl)-5-amino-4-imidazolecarboxylate. 1-(5-Phospho-D-ribosyl)-5-amino-4-imidazolecarboxylate <=> Aminoimidazole ribotide + CO2 (R04209, EC 4.1.1.21). Catalysed by phosphoribosylaminoimidazole carboxylase / phosphoribosylaminoimidazole-succinocarboxamide synthase: 126830190.
8) 1-(5-Phospho-D-ribosyl)-5-amino-4-imidazolecarboxylate <=> 1-(5'-Phosphoribosyl)-5-amino-4-(N-succinocarboxamide)-imidazole. ATP + 1-(5-Phospho-D-ribosyl)-5-amino-4-imidazolecarboxylate + L-Aspartate <=> ADP + Orthophosphate + 1-(5'-Phosphoribosyl)-5-amino-4-(N-succinocarboxamide)-imidazole (R04591, EC 6.3.2.6). Catalysed by phosphoribosylaminoimidazole carboxylase / phosphoribosylaminoimidazole-succinocarboxamide synthase: 126830190.
9) 1-(5'-Phosphoribosyl)-5-amino-4-(N-succinocarboxamide)-imidazole <=> 1-(5'-Phosphoribosyl)-5-amino-4-imidazolecarboxamide. 1-(5'-Phosphoribosyl)-5-amino-4-(N-succinocarboxamide)-imidazole <=> Fumarate + 1-(5'-Phosphoribosyl)-5-amino-4-imidazolecarboxamide (R04559, EC 4.3.2.2). Catalysed by adenylosuccinate lyase: 126811749.
10) 1-(5'-Phosphoribosyl)-5-amino-4-imidazolecarboxamide => 1-(5'-Phosphoribosyl)-5-formamido-4-imidazolecarboxamide. 10-Formyltetrahydrofolate + 1-(5'-Phosphoribosyl)-5-amino-4-imidazolecarboxamide <=> Tetrahydrofolate + 1-(5'-Phosphoribosyl)-5-formamido-4-imidazolecarboxamide (R04560, EC 2.1.2.3). Catalysed by phosphoribosylaminoimidazolecarboxamide formyltransferase / IMP cyclohydrolase: 126820308.
11) 1-(5'-Phosphoribosyl)-5-formamido-4-imidazolecarboxamide <=> IMP. IMP + H2O <=> 1-(5'-Phosphoribosyl)-5-formamido-4-imidazolecarboxamide (R01127, EC 3.5.4.10). Catalysed by phosphoribosylaminoimidazolecarboxamide formyltransferase / IMP cyclohydrolase: 126820308.

Adenine ribonucleotide degradation, AMP => Urate (module M00958, complete in this genome)
1) AMP => IMP. AMP + H2O <=> IMP + Ammonia (R00181, EC 3.5.4.6). Catalysed by AMP deaminase: 126831459.
2) IMP => Inosine. IMP + H2O <=> Inosine + Orthophosphate (R01126, EC 3.1.3.5). Catalysed by 5'-nucleotidase: 126812295, 126814847, 126815482, 126816610; 5'-nucleotidase: 126809691, 126810401, 126811187.
3) From the substrate of step 1: AMP => Adenosine. AMP + H2O <=> Adenosine + Orthophosphate (R00183, EC 3.1.3.5). Catalysed by 5'-nucleotidase: 126812295, 126814847, 126815482, 126816610; 5'-nucleotidase: 126809691, 126810401, 126811187.
4) Adenosine => Inosine. Adenosine + H2O <=> Inosine + Ammonia (R01560, EC 3.5.4.4). Catalysed by adenosine deaminase: 126813969, 126816069; adenosine deaminase CECR1: 126820894, 126825669.
5) Inosine <=> Hypoxanthine. Inosine + Orthophosphate <=> Hypoxanthine + alpha-D-Ribose 1-phosphate (R01863, EC 2.4.2.1). Catalysed by purine-nucleoside phosphorylase: 126821065, 126814835.
6) Hypoxanthine => Xanthine. Hypoxanthine + NAD+ + H2O <=> Xanthine + NADH + H+ (R01768, EC 1.17.1.4). Catalysed by xanthine dehydrogenase/oxidase: 126824506, 126812430, 126825658. Alternatively: Hypoxanthine + Oxygen + H2O <=> Xanthine + Hydrogen peroxide (R01769, EC 1.17.3.2). Catalysed by xanthine dehydrogenase/oxidase: 126824506, 126812430, 126825658.
7) Xanthine => Urate. Xanthine + NAD+ + H2O <=> Urate + NADH + H+ (R02103, EC 1.17.1.4). Catalysed by xanthine dehydrogenase/oxidase: 126824506, 126812430, 126825658. Alternatively: Xanthine + H2O + Oxygen <=> Urate + Hydrogen peroxide (R02107, EC 1.17.3.2). Catalysed by xanthine dehydrogenase/oxidase: 126824506, 126812430, 126825658.

Adenine ribonucleotide biosynthesis, IMP => ADP,ATP (module M00049, complete in this genome)
1) IMP => N6-(1,2-Dicarboxyethyl)-AMP. GTP + IMP + L-Aspartate <=> GDP + Orthophosphate + N6-(1,2-Dicarboxyethyl)-AMP (R01135, EC 6.3.4.4). Catalysed by adenylosuccinate synthase: 126820959.
2) N6-(1,2-Dicarboxyethyl)-AMP => AMP. N6-(1,2-Dicarboxyethyl)-AMP <=> Fumarate + AMP (R01083, EC 4.3.2.2). Catalysed by adenylosuccinate lyase: 126811749.
3) AMP <=> ADP. ATP + AMP <=> 2 ADP (R00127, EC 2.7.4.3). Catalysed by adenylate kinase: 126808952, 126821588, 126825031; adenylate kinase: 126828891; adenylate/nucleoside-diphosphate kinase: 126810479. Alternatively: Nucleoside triphosphate + AMP <=> NDP + ADP (R00333, EC 2.7.4.10). Catalysed by nucleoside-triphosphate--adenylate kinase: 126819234.
4) ADP <=> ATP. ATP + NDP <=> ADP + Nucleoside triphosphate (R00331, EC 2.7.4.6). Catalysed by nucleoside-diphosphate kinase: 126830070, 126819318, 126808946; adenylate/nucleoside-diphosphate kinase: 126810479.

Guanine ribonucleotide biosynthesis, IMP => GDP,GTP (module M00050, complete in this genome)
1) IMP => Xanthosine 5'-phosphate. IMP + NAD+ + H2O <=> Xanthosine 5'-phosphate + NADH + H+ (R01130, EC 1.1.1.205). Catalysed by IMP dehydrogenase: 126828663.
2) Xanthosine 5'-phosphate => GMP. ATP + Xanthosine 5'-phosphate + Ammonia <=> AMP + Diphosphate + GMP (R01230, EC 6.3.5.2). Catalysed by GMP synthase (glutamine-hydrolysing): 126814815. Alternatively: ATP + Xanthosine 5'-phosphate + L-Glutamine + H2O <=> AMP + Diphosphate + GMP + L-Glutamate (R01231, EC 6.3.5.2). Catalysed by GMP synthase (glutamine-hydrolysing): 126814815.
3) GMP <=> GDP. ATP + GMP <=> ADP + GDP (R00332, EC 2.7.4.8). Catalysed by guanylate kinase: 126831601.
4) GDP <=> GTP. ATP + GDP <=> ADP + GTP (R00330, EC 2.7.4.6). Catalysed by nucleoside-diphosphate kinase: 126830070, 126819318, 126808946; adenylate/nucleoside-diphosphate kinase: 126810479.

Guanine ribonucleotide degradation, GMP => Urate (module M00959, complete in this genome)
1) GMP => Guanosine. GMP + H2O <=> Guanosine + Orthophosphate (R01227, EC 3.1.3.5). Catalysed by 5'-nucleotidase: 126812295, 126814847, 126815482, 126816610; 5'-nucleotidase: 126809691, 126810401, 126811187.
2) Guanosine <=> Guanine. Guanosine + Orthophosphate <=> Guanine + alpha-D-Ribose 1-phosphate (R02147, EC 2.4.2.1). Catalysed by purine-nucleoside phosphorylase: 126821065, 126814835.
3) Guanine => Xanthine. Guanine + H2O <=> Xanthine + Ammonia (R01676, EC 3.5.4.3). Catalysed by guanine deaminase: 126828169.
4) Xanthine => Urate. Reaction R02103 (126824506, 126812430, 126825658), as in step 7 of module M00958. Alternatively: Reaction R02107 (126824506, 126812430, 126825658), as in step 7 of module M00958.

Deoxyribonucleotide biosynthesis, ADP/GDP/CDP/UDP => dATP/dGTP/dCTP/dUTP (module M00053, complete in this genome)
1) ADP => dADP. dADP + Thioredoxin disulfide + H2O <=> Thioredoxin + ADP (R02017, EC 1.17.4.1). Catalysed by ribonucleoside-diphosphate reductase subunit M1: 126830025; ribonucleoside-diphosphate reductase subunit M2: 126818636.
2) dADP <=> dATP. ATP + dADP <=> ADP + dATP (R01137, EC 2.7.4.6). Catalysed by nucleoside-diphosphate kinase: 126830070, 126819318, 126808946; adenylate/nucleoside-diphosphate kinase: 126810479.
3) New starting compound: GDP => dGDP. dGDP + Thioredoxin disulfide + H2O <=> GDP + Thioredoxin (R02019, EC 1.17.4.1). Catalysed by ribonucleoside-diphosphate reductase subunit M1: 126830025; ribonucleoside-diphosphate reductase subunit M2: 126818636.
4) dGDP <=> dGTP. ATP + dGDP <=> ADP + dGTP (R01857, EC 2.7.4.6). Catalysed by nucleoside-diphosphate kinase: 126830070, 126819318, 126808946; adenylate/nucleoside-diphosphate kinase: 126810479.
5) New starting compound: CDP => dCDP. dCDP + Thioredoxin disulfide + H2O <=> Thioredoxin + CDP (R02024, EC 1.17.4.1). Catalysed by ribonucleoside-diphosphate reductase subunit M1: 126830025; ribonucleoside-diphosphate reductase subunit M2: 126818636.
6) dCDP => dCTP. ATP + dCDP <=> ADP + dCTP (R02326, EC 2.7.4.6). Catalysed by nucleoside-diphosphate kinase: 126830070, 126819318, 126808946; adenylate/nucleoside-diphosphate kinase: 126810479.
7) New starting compound: UDP => dUDP. dUDP + Thioredoxin disulfide + H2O <=> Thioredoxin + UDP (R02018, EC 1.17.4.1). Catalysed by ribonucleoside-diphosphate reductase subunit M1: 126830025; ribonucleoside-diphosphate reductase subunit M2: 126818636.
8) dUDP => dUTP. ATP + dUDP <=> ADP + dUTP (R02331, EC 2.7.4.6). Catalysed by nucleoside-diphosphate kinase: 126830070, 126819318, 126808946; adenylate/nucleoside-diphosphate kinase: 126810479.

Further reactions
- D-Ribose 5-phosphate => 5-Phospho-alpha-D-ribose 1-diphosphate. ATP + D-Ribose 5-phosphate <=> AMP + 5-Phospho-alpha-D-ribose 1-diphosphate (R01049, EC 2.7.6.1). Catalysed by ribose-phosphate pyrophosphokinase: 126830889.
- 1-(5'-Phosphoribosyl)-5-amino-4-imidazolecarboxamide <=> 5-Amino-4-imidazolecarboxyamide. 1-(5'-Phosphoribosyl)-5-amino-4-imidazolecarboxamide + Diphosphate <=> 5-Amino-4-imidazolecarboxyamide + 5-Phospho-alpha-D-ribose 1-diphosphate (R04378, EC 2.4.2.7). Catalysed by adenine phosphoribosyltransferase: 126816484.
- Hypoxanthine => IMP. IMP + Diphosphate <=> Hypoxanthine + 5-Phospho-alpha-D-ribose 1-diphosphate (R01132, EC 2.4.2.8). Catalysed by hypoxanthine phosphoribosyltransferase: 126831727.
- Adenine <=> Deoxyadenosine. Deoxyadenosine + Orthophosphate <=> Adenine + 2-Deoxy-D-ribose 1-phosphate (R02557, EC 2.4.2.1). Catalysed by purine-nucleoside phosphorylase: 126821065, 126814835.
- dAMP <=> dADP. ATP + dAMP <=> ADP + dADP (R01547, EC 2.7.4.3). Catalysed by adenylate kinase: 126808952, 126821588, 126825031; adenylate kinase: 126828891; adenylate/nucleoside-diphosphate kinase: 126810479.
- dAMP <=> Deoxyadenosine. dAMP + H2O <=> Deoxyadenosine + Orthophosphate (R02088, EC 3.1.3.5, 3.1.3.89). Catalysed by 5'-nucleotidase: 126812295, 126814847, 126815482, 126816610; 5'-deoxynucleotidase: 126825051; 5'-nucleotidase: 126809691, 126810401, 126811187.
- Deoxyadenosine => Deoxyinosine. Deoxyadenosine + H2O <=> Deoxyinosine + Ammonia (R02556, EC 3.5.4.4). Catalysed by adenosine deaminase: 126813969, 126816069; adenosine deaminase CECR1: 126820894, 126825669.
- Deoxyinosine <=> Hypoxanthine. Deoxyinosine + Orthophosphate <=> Hypoxanthine + 2-Deoxy-D-ribose 1-phosphate (R02748, EC 2.4.2.1). Catalysed by purine-nucleoside phosphorylase: 126821065, 126814835.
- Adenine => 8-Hydroxyadenine. Adenine + NAD+ + H2O <=> 8-Hydroxyadenine + NADH + H+ (R12987, EC 1.17.1.4). Catalysed by xanthine dehydrogenase/oxidase: 126824506, 126812430, 126825658.
- 8-Hydroxyadenine => 2,8-Dihydroxyadenine. 8-Hydroxyadenine + NAD+ + H2O <=> 2,8-Dihydroxyadenine + NADH + H+ (R12988, EC 1.17.1.4). Catalysed by xanthine dehydrogenase/oxidase: 126824506, 126812430, 126825658.
- 8-Hydroxyadenine => 2,8-Dihydroxyadenine. 8-Hydroxyadenine + H2O + Oxygen <=> 2,8-Dihydroxyadenine + Hydrogen peroxide (R12990, EC 1.17.3.2). Catalysed by xanthine dehydrogenase/oxidase: 126824506, 126812430, 126825658.
- Adenine => 8-Hydroxyadenine. Adenine + H2O + Oxygen <=> 8-Hydroxyadenine + Hydrogen peroxide (R12989, EC 1.17.3.2). Catalysed by xanthine dehydrogenase/oxidase: 126824506, 126812430, 126825658.
- AMP <=> Adenine. AMP + Diphosphate <=> Adenine + 5-Phospho-alpha-D-ribose 1-diphosphate (R00190, EC 2.4.2.7). Catalysed by adenine phosphoribosyltransferase: 126816484.
- Adenosine <=> AMP. ATP + Adenosine <=> ADP + AMP (R00185, EC 2.7.1.20). Catalysed by adenosine kinase: 126819465, 126812286.
- Adenosine <=> Adenine. Adenosine + Orthophosphate <=> Adenine + alpha-D-Ribose 1-phosphate (R01561, EC 2.4.2.1). Catalysed by purine-nucleoside phosphorylase: 126821065, 126814835.
- Xanthine => Xanthosine 5'-phosphate. Xanthosine 5'-phosphate + Diphosphate <=> Xanthine + 5-Phospho-alpha-D-ribose 1-diphosphate (R02142, EC 2.4.2.8). Catalysed by hypoxanthine phosphoribosyltransferase: 126831727.
- Xanthosine 5'-phosphate => Xanthosine. Xanthosine 5'-phosphate + H2O <=> Xanthosine + Orthophosphate (R02719, EC 3.1.3.5). Catalysed by 5'-nucleotidase: 126812295, 126814847, 126815482, 126816610; 5'-nucleotidase: 126809691, 126810401, 126811187.
- Xanthosine <=> Xanthine. Xanthosine + Orthophosphate <=> Xanthine + alpha-D-Ribose 1-phosphate (R02297, EC 2.4.2.1). Catalysed by purine-nucleoside phosphorylase: 126821065, 126814835.
- Urea => HCO3- + Ammonia. Urea + 2 H2O <=> HCO3- + 2 Ammonia (R13420, EC 3.5.1.5). Catalysed by urease: 126826991.
- ADP => AMP. ADP + H2O <=> AMP + Orthophosphate (R00122, EC 3.6.1.5). Catalysed by apyrase: 126815603.
- ATP => ADP. ATP + H2O <=> ADP + Orthophosphate (R00086, EC 3.6.1.15, 3.6.1.5). Catalysed by apyrase: 126815603; nucleoside-triphosphatase: 126821609.
- ATP => 3',5'-Cyclic AMP. ATP <=> 3',5'-Cyclic AMP + Diphosphate (R00089, EC 4.6.1.1). Catalysed by adenylate cyclase 1: 126831524; adenylate cyclase 2: 126816269; adenylate cyclase 3: 126811878; adenylate cyclase 5: 126831735; adenylate cyclase 9: 126830910.
- 3',5'-Cyclic AMP => AMP. 3',5'-Cyclic AMP + H2O <=> AMP (R00191, EC 3.1.4.17, 3.1.4.53). Catalysed by cAMP-specific phosphodiesterase 4: 126819777; dual 3',5'-cyclic-AMP and -GMP phosphodiesterase 11: 126822339; calcium/calmodulin-dependent 3',5'-cyclic nucleotide phosphodiesterase: 126832718; cGMP-dependent 3',5'-cyclic phosphodiesterase: 126830839; high affinity cAMP-specific and IBMX-insensitive 3',5'-cyclic phosphodiesterase 8: 126818389; cAMP and cAMP-inhibited cGMP 3',5'-cyclic phosphodiesterase 10: 126818239, 126810997; cGMP-inhibited 3',5'-cyclic phosphodiesterase A: 126810409.
- GMP => IMP. IMP + Ammonia + NADP+ <=> GMP + NADPH + H+ (R01134, EC 1.7.1.7). Catalysed by GMP reductase: 126816968.
- Guanine => GMP. GMP + Diphosphate <=> Guanine + 5-Phospho-alpha-D-ribose 1-diphosphate (R01229, EC 2.4.2.8). Catalysed by hypoxanthine phosphoribosyltransferase: 126831727.
- GDP => GMP. GDP + H2O <=> GMP + Orthophosphate (R00328, EC 3.6.1.5, 3.6.1.6). Catalysed by apyrase: 126815603; ectonucleoside triphosphate diphosphohydrolase 4: 126816836.
- dGTP => dGMP. dGTP + H2O <=> dGMP + Diphosphate (R01855, EC 3.6.1.-). Catalysed by XTP/dITP diphosphohydrolase: 126817673.
- dGMP <=> Deoxyguanosine. dGMP + H2O <=> Deoxyguanosine + Orthophosphate (R01968, EC 3.1.3.5, 3.1.3.89). Catalysed by 5'-nucleotidase: 126812295, 126814847, 126815482, 126816610; 5'-deoxynucleotidase: 126825051; 5'-nucleotidase: 126809691, 126810401, 126811187.
- dGMP <=> dGDP. ATP + dGMP <=> ADP + dGDP (R02090, EC 2.7.4.8). Catalysed by guanylate kinase: 126831601.
- N6-Succino-2-amino-2'-deoxyadenylate => dZMP. N6-Succino-2-amino-2'-deoxyadenylate <=> dZMP + Fumarate (R12851, EC 4.3.2.2). Catalysed by adenylosuccinate lyase: 126811749.
- dZMP => dZDP. dZMP + ATP <=> dZDP + ADP (R12852, EC 2.7.4.8). Catalysed by guanylate kinase: 126831601.
- dZDP => dZTP. dZDP + ATP <=> dZTP + ADP (R12853, EC 2.7.4.6). Catalysed by nucleoside-diphosphate kinase: 126830070, 126819318, 126808946.
- Deoxyguanosine <=> Guanine. Deoxyguanosine + Orthophosphate <=> Guanine + 2-Deoxy-D-ribose 1-phosphate (R01969, EC 2.4.2.1). Catalysed by purine-nucleoside phosphorylase: 126821065, 126814835.
- GTP => GDP. GTP + H2O <=> GDP + Orthophosphate (R00335, EC 3.6.1.5). Catalysed by apyrase: 126815603.
- Guanosine 3',5'-bis(diphosphate) <=> GDP. Guanosine 3',5'-bis(diphosphate) + H2O <=> GDP + Diphosphate (R00336, EC 3.1.7.2). Catalysed by guanosine-3',5'-bis(diphosphate) 3'-pyrophosphohydrolase: 126814639.
- GTP => 3',5'-Cyclic GMP. GTP <=> 3',5'-Cyclic GMP + Diphosphate (R00434, EC 4.6.1.1, 4.6.1.2). Catalysed by adenylate cyclase 1: 126831524; adenylate cyclase 2: 126816269; adenylate cyclase 3: 126811878; adenylate cyclase 5: 126831735; adenylate cyclase 9: 126830910; guanylate cyclase soluble subunit alpha: 126829944; guanylate cyclase soluble subunit beta: 126830060; guanylate cyclase 2F: 126811621; atrial natriuretic peptide receptor 1: 126815553, 126809843, 126821318, 130013026, 126815371, 126815377, 126827754; atrial natriuretic peptide receptor 2: 126824266, 126825312, 126825377.
- 3',5'-Cyclic GMP => GMP. 3',5'-Cyclic GMP + H2O <=> GMP (R01234, EC 3.1.4.17, 3.1.4.35). Catalysed by dual 3',5'-cyclic-AMP and -GMP phosphodiesterase 11: 126822339; calcium/calmodulin-dependent 3',5'-cyclic nucleotide phosphodiesterase: 126832718; high affinity cGMP-specific 3',5'-cyclic phosphodiesterase 9: 126829639, 126826707; cGMP-specific 3',5'-cyclic phosphodiesterase, invertebrate: 126815159; cGMP-dependent 3',5'-cyclic phosphodiesterase: 126830839; cAMP and cAMP-inhibited cGMP 3',5'-cyclic phosphodiesterase 10: 126818239, 126810997; cGMP-inhibited 3',5'-cyclic phosphodiesterase A: 126810409.
- ITP => IDP. ITP + H2O <=> IDP + Orthophosphate (R00719, EC 3.6.1.5). Catalysed by apyrase: 126815603.
- IDP <=> ITP. ATP + IDP <=> ADP + ITP (R00722, EC 2.7.4.6). Catalysed by nucleoside-diphosphate kinase: 126830070, 126819318, 126808946; adenylate/nucleoside-diphosphate kinase: 126810479.
- ITP => IMP. ITP + H2O <=> IMP + Diphosphate (R00720, EC 3.6.1.66). Catalysed by XTP/dITP diphosphohydrolase: 126817673.
- IDP => IMP. IDP + H2O <=> IMP + Orthophosphate (R00961, EC 3.6.1.5, 3.6.1.6, 3.6.1.64). Catalysed by apyrase: 126815603; ectonucleoside triphosphate diphosphohydrolase 4: 126816836; U8 snoRNA-decapping enzyme: 126827768.
- ADP-ribose => D-Ribose 5-phosphate. ADP-ribose + H2O <=> AMP + D-Ribose 5-phosphate (R01054, EC 3.6.1.13, 3.6.1.53). Catalysed by manganese-dependent ADP-ribose/CDP-alcohol diphosphatase: 126811765; ADP-ribose diphosphatase / 8-oxo-dGDP phosphatase / ADP-D-ribose pyrophosphorylase: 126828012; ADP-ribose diphosphatase: 126817113, 126823619.
- alpha-D-Ribose 1-phosphate <=> D-Ribose 5-phosphate (R01057, EC 5.4.2.2, 5.4.2.7). Catalysed by phosphoglucomutase: 126819500; phosphoglucomutase / phosphopentomutase: 126822036.
- XTP => Xanthosine 5'-phosphate. XTP + H2O <=> Xanthosine 5'-phosphate + Diphosphate (R02720, EC 3.6.1.66). Catalysed by XTP/dITP diphosphohydrolase: 126817673.
- dIDP <=> dITP. ATP + dIDP <=> ADP + dITP (R03530, EC 2.7.4.6). Catalysed by nucleoside-diphosphate kinase: 126830070, 126819318, 126808946; adenylate/nucleoside-diphosphate kinase: 126810479.
- dITP => 2'-Deoxyinosine 5'-phosphate. dITP + H2O <=> 2'-Deoxyinosine 5'-phosphate + Diphosphate (R03531, EC 3.6.1.66). Catalysed by XTP/dITP diphosphohydrolase: 126817673.
- dIDP => 2'-Deoxyinosine 5'-phosphate. dIDP + H2O <=> 2'-Deoxyinosine 5'-phosphate + Orthophosphate (R10235, EC 3.6.1.64). Catalysed by U8 snoRNA-decapping enzyme: 126827768.
- Sulfate => Adenylyl sulfate. ATP + Sulfate <=> Diphosphate + Adenylyl sulfate (R00529, EC 2.7.7.4). Catalysed by 3'-phosphoadenosine 5'-phosphosulfate synthase: 126811747.
- Adenylyl sulfate => 3'-Phosphoadenylyl sulfate. ATP + Adenylyl sulfate <=> ADP + 3'-Phosphoadenylyl sulfate (R00509, EC 2.7.1.25). Catalysed by 3'-phosphoadenosine 5'-phosphosulfate synthase: 126811747.

Compounds on the reference map, across all species
ATP; ADP; CO2; Ammonia; AMP; GDP; Glycine; DNA; GTP; RNA; Glyoxylate; 3'-Phosphoadenylyl sulfate; Adenosine 3',5'-bisphosphate; Sulfate; L-Glutamine; ITP; Urea; IDP; D-Ribose 5-phosphate; 5-Phospho-alpha-D-ribose 1-diphosphate; IMP; dATP; GMP; Adenine; Carbamoyl phosphate; dADP; Oxalate; Adenosine; Adenylyl sulfate; Guanine; Hypoxanthine; dGTP; HCO3-; Inosine; ADP-ribose; Deoxyguanosine; dAMP; dGDP; dGMP; Urate; Xanthine; Guanosine; Allantoate; Deoxyadenosine; 3',5'-Cyclic AMP; (S)-Ureidoglycolate; alpha-D-Ribose 1-phosphate; Xanthosine 5'-phosphate; XTP; Oxalureate; 3',5'-Cyclic GMP; Guanosine 3',5'-bis(diphosphate); P1,P4-Bis(5'-adenosyl)tetraphosphate; P1,P4-Bis(5'-guanosyl) tetraphosphate; dIDP; dITP; 3'-AMP; Oxamate; Xanthosine; (S)-Ureidoglycine; (R)(-)-Allantoin; (S)-Allantoin; 2',3'-Cyclic AMP; N-Formiminoglycine; 5-Phosphoribosylamine; Aminoimidazole ribotide; Adenosine tetraphosphate; Inosine 5'-tetraphosphate; N6-(1,2-Dicarboxyethyl)-AMP; 5'-Phosphoribosylglycinamide; 5-Amino-4-imidazolecarboxyamide; 5'-Phosphoribosyl-N-formylglycinamide; P1,P4-Bis(5'-xanthosyl) tetraphosphate; Guanosine 3'-diphosphate 5'-triphosphate; 2-(Formamido)-N1-(5'-phosphoribosyl)acetamidine; 1-(5'-Phosphoribosyl)-5-amino-4-imidazolecarboxamide; 1-(5'-Phosphoribosyl)-5-formamido-4-imidazolecarboxamide; 1-(5-Phospho-D-ribosyl)-5-amino-4-imidazolecarboxylate; 1-(5'-Phosphoribosyl)-5-amino-4-(N-succinocarboxamide)-imidazole; 5-Aminoimidazole; Deoxyinosine; Urate-3-ribonucleoside; 5-Ureido-4-imidazole carboxylate; 5-Amino-4-imidazole carboxylate; Acetyl adenylate; Guanosine 3'-phosphate; 2',3'-Cyclic GMP; Imidazolone; 2'-Deoxyinosine 5'-phosphate; P1,P3-Bis(5'-adenosyl) triphosphate; 5'-Benzoylphosphoadenosine; 5'-Butyrylphosphoinosine; 5-Hydroxyisourate; 5-Hydroxy-2-oxo-4-ureido-2,5-dihydro-1H-imidazole-5-carboxylate; 5-Carboxyamino-1-(5-phospho-D-ribosyl)imidazole; N6-Succino-2-amino-2'-deoxyadenylate; dZMP; dZDP; dZTP; 8-Hydroxyadenine; 2,8-Dihydroxyadenine

Modules complete in this genome
- De novo purine biosynthesis, PRPP + glutamine => IMP (M00048)
- Adenine ribonucleotide biosynthesis, IMP => ADP,ATP (M00049)
- Guanine ribonucleotide biosynthesis, IMP => GDP,GTP (M00050)
- Deoxyribonucleotide biosynthesis, ADP/GDP/CDP/UDP => dATP/dGTP/dCTP/dUTP (M00053)
- PRPP biosynthesis, ribose-5P => PRPP (M00005)
- Guanine ribonucleotide degradation, GMP => Urate (M00959)
- Adenine ribonucleotide degradation, AMP => Urate (M00958)

Related pathways
- Pentose phosphate pathway; Arginine biosynthesis; Alanine, aspartate and glutamate metabolism; Glycine, serine and threonine metabolism; Histidine metabolism; Glyoxylate and dicarboxylate metabolism; Thiamine metabolism; Riboflavin metabolism; Folate biosynthesis
